Reactions with no subsystem in unclassified Clostridiales 5 (metagenomic species pangenome msp_0311) (part 2 of 3)
Subsystem of Gut microbiome atlas model msp_0311, a genome-scale metabolic model of unclassified Clostridiales 5 (metagenomic species pangenome msp_0311). It holds 450 reactions.

- Glycerol-3-phosphate + Palmitoyl-CoA -> CoA + 1-hexadecanoyl-sn-glycerol 3-phosphate in the cytosol. palmitoyl-glycerol-3-phosphate O-acyltransferase (EC 2.3.1.15), no gene assigned.
- Palmitoyl-CoA + 1-hexadecanoyl-sn-glycerol 3-phosphate -> CoA + 1,2-dihexadecanoyl-sn-glycerol 3-phosphate in the cytosol. palmitoyl-1-acylglycerol-3-phosphate O-acyltransferase (EC 2.3.1.51), no gene assigned.
- Glycerol-3-phosphate + Myristoyl-CoA -> CoA + 1-tetradecanoyl-sn-glycerol 3-phosphate in the cytosol. myristoyl-glycerol-3-phosphate O-acyltransferase (EC 2.3.1.15), no gene assigned.
- Myristoyl-CoA + 1-tetradecanoyl-sn-glycerol 3-phosphate -> CoA + 1,2-ditetradecanoyl-sn-glycerol 3-phosphate in the cytosol. myristoyl-1-acylglycerol-3-phosphate O-acyltransferase (EC 2.3.1.51), no gene assigned.
- Glycerol-3-phosphate + fa11coa -> CoA + 1-isoheptadecanoyl-sn-glycerol 3-phosphate in the cytosol. isoheptadecanoyl-glycerol-3-phosphate O-acyltransferase (EC 2.3.1.15), no gene assigned.
- fa11coa + 1-isoheptadecanoyl-sn-glycerol 3-phosphate -> CoA + 1,2-diisoheptadecanoyl-sn-glycerol 3-phosphate in the cytosol. isoheptadecanoyl-1-acylglycerol-3-phosphate O-acyltransferase (EC 2.3.1.51), no gene assigned.
- Glycerol-3-phosphate + fa12coa -> CoA + 1-anteisoheptadecanoyl-sn-glycerol 3-phosphate in the cytosol. anteisoheptadecanoyl-glycerol-3-phosphate O-acyltransferase (EC 2.3.1.15), no gene assigned.
- fa12coa + 1-anteisoheptadecanoyl-sn-glycerol 3-phosphate -> CoA + 1,2-dianteisoheptadecanoyl-sn-glycerol 3-phosphate in the cytosol. anteisoheptadecanoyl-1-acylglycerol-3-phosphate O-acyltransferase (EC 2.3.1.51), no gene assigned.
- Glycerol-3-phosphate + fa1coa -> CoA + 1-isotetradecanoyl-sn-glycerol 3-phosphate in the cytosol. isotetradecanoyl-glycerol-3-phosphate O-acyltransferase (EC 2.3.1.15), no gene assigned.
- fa1coa + 1-isotetradecanoyl-sn-glycerol 3-phosphate -> CoA + 1,2-diisotetradecanoyl-sn-glycerol 3-phosphate in the cytosol. isotetradecanoyl-1-acylglycerol-3-phosphate O-acyltransferase (EC 2.3.1.51), no gene assigned.
- Glycerol-3-phosphate + fa3coa -> CoA + 1-isopentadecanoyl-sn-glycerol 3-phosphate in the cytosol. isopentadecanoyl-glycerol-3-phosphate O-acyltransferase (EC 2.3.1.15), no gene assigned.
- fa3coa + 1-isopentadecanoyl-sn-glycerol 3-phosphate -> CoA + 1,2-diisopentadecanoyl-sn-glycerol 3-phosphate in the cytosol. isopentadecanoyl-1-acylglycerol-3-phosphate O-acyltransferase (EC 2.3.1.51), no gene assigned.
- Glycerol-3-phosphate + fa4coa -> CoA + 1-anteisopentadecanoyl-sn-glycerol 3-phosphate in the cytosol. anteisopentadecanoyl-glycerol-3-phosphate O-acyltransferase (EC 2.3.1.15), no gene assigned.
- fa4coa + 1-anteisopentadecanoyl-sn-glycerol 3-phosphate -> CoA + 1,2-dianteisopentadecanoyl-sn-glycerol 3-phosphate in the cytosol. anteisopentadecanoyl-1-acylglycerol-3-phosphate O-acyltransferase (EC 2.3.1.51), no gene assigned.
- Glycerol-3-phosphate + fa6coa -> CoA + 1-isohexadecanoyl-sn-glycerol 3-phosphate in the cytosol. isohexadecanoyl-glycerol-3-phosphate O-acyltransferase (EC 2.3.1.15), no gene assigned.
- fa6coa + 1-isohexadecanoyl-sn-glycerol 3-phosphate -> CoA + 1,2-diisohexadecanoyl-sn-glycerol 3-phosphate in the cytosol. isohexadecanoyl-1-acylglycerol-3-phosphate O-acyltransferase (EC 2.3.1.51), no gene assigned.
- ATP + CoA + H+ + ocdca -> PPi + AMP + strcoa in the cytosol. fatty-acid-CoA ligase (octadecanoate transport via vectoral Co-A coupling) (EC 6.2.1.3), no gene assigned.
- strcoa + 1-octadecanoyl-sn-glycerol 3-phosphate -> CoA + 1,2-dioctadecanoyl-sn-glycerol 3-phosphate in the cytosol. stearoyl-1-acylglycerol-3-phosphate O-acyltransferase (EC 2.3.1.51), no gene assigned.
- ATP + CoA + H+ + hexadecenoate -> PPi + AMP + Hexadecenoyl-CoA in the cytosol. fatty-acid-CoA ligase (hexadecenoate transport via vectoral Co-A coupling) (EC 6.2.1.3), no gene assigned.
- ATP + CoA + H+ + octadecenoate -> PPi + AMP + Octadecenoyl-CoA in the cytosol. fatty-acid-CoA ligase (octadecenoate transport via vectoral Co-A coupling) (EC 6.2.1.3), no gene assigned.
- H2O + 1-tetradec-7-enoyl-sn-glycerol 3-phosphate -> H+ + Glycerol-3-phosphate + tetradecenoate in the cytosol. Lysophospholipase L1 (2-acylglycerophosphotidate, n-C14:1) (periplasm) (EC 3.1.1.5), no gene assigned.
- ATP + CoA + H+ + tetradecenoate -> PPi + AMP + Tetradecenoyl-CoA in the cytosol. fatty-acid-CoA ligase (tetradecenoate transport via vectoral Co-A coupling) (EC 6.2.1.3), no gene assigned.
- Dodecanoyl-ACP + 1-dodecanoyl-sn-glycerol 3-phosphate -> ACP + 1,2-didodecanoyl-sn-glycerol 3-phosphate in the cytosol. 1-tetradecanoyl-sn-glycerol 3-phosphate O-acyltransferase (n-C12:0) (EC 2.3.1.51), no gene assigned.
- H2O + 1-dodecanoyl-sn-glycerol 3-phosphate -> H+ + Glycerol-3-phosphate + ddca in the cytosol. Lysophospholipase L1 (2-acylglycerophosphotidate, n-C12:0) (periplasm) (EC 3.1.1.5), no gene assigned.
- ATP + CoA + H+ + ddca -> PPi + AMP + Lauroyl-CoA in the cytosol. fatty-acid-CoA ligase (dodecanoate transport via vectoral Co-A coupling) (EC 6.2.1.3), no gene assigned.
- H2O + Glycerone-phosphate -> Phosphate + H+ + Glycerone in the cytosol. Glycerone phosphate phosphohydrolase (alkaline optimum) (EC 3.1.3.1), no gene assigned.
- 2 S + Dethiobiotin -> BIOT + H2S in the cytosol. Dethiobiotin:sulfur sulfurtransferase (EC 2.8.1.6), no gene assigned.
- ATP + H+ + BIOT + Apo-[acetyl-CoA carboxylase] -> PPi + AMP + Holo-[acetyl-CoA carboxylase] in the cytosol. Biotin:apo-[acetyl-CoA:carbondioxide ligase (ADP-forming)] ligase (EC 6.3.4.15), no gene assigned.
- 2 S-Adenosyl-L-methionine + 2 H2S + Protein N6-(octanoyl)lysine -> 2 L-Methionine + 2 5'-Deoxyadenosine + Protein N6-(lipoyl)lysine in the cytosol. protein N6-(octanoyl)lysine:sulfur sulfurtransferase (EC 2.8.1.8), no gene assigned.
- S-Adenosyl-L-methionine + Dihydroflavodoxin + [Formate C-acetyltransferase]-glycine <-> L-Methionine + 5'-Deoxyadenosine + Flavodoxin semiquinone + [Formate C-acetyltransferase]-glycin-2-yl radical in the cytosol. Formate acetyltransferase-glycine (EC 1.97.1.4), no gene assigned.
- H2O + sn-glycero-3-Phospho-1-inositol -> Glycerol-3-phosphate + L-Inositol in the cytosol. sn-Glycero-3-phospho-1-inositol glycerophosphohydrolase (EC 3.1.4.44, 3.1.4.46), no gene assigned.
- H2O + S-Ribosylhomocysteine -> D-Ribose + Homocysteine in the cytosol. S-(5-deoxy-D-ribos-5-yl)-L-homocysteine homocysteine-lyase (EC 4.4.1.21), no gene assigned.
- Citrate <-> Isocitrate in the cytosol. citrate hydro-lyase (EC 4.2.1.3), no gene assigned.
- CELB <-> D-Glucosyl-D-mannose in the cytosol. Cellobiose 2-epimerase (EC 5.1.3.11), no gene assigned.
- H2O + Ceramide -> Carboxylic acid + Sphingoid in the cytosol. N-Acylsphingosine amidohydrolase (EC 3.5.1.23), no gene assigned.
- H2O + Lactose-6-phosphate -> Phosphate + H+ + LACT in the cytosol. Lactose 6-phosphate galactohydrolase (EC 3.2.1.23), no gene assigned.
- H2O + LACT -> D-Glucose + Galactose in the cytosol. Lactose galactohydrolase (EC 3.2.1.108, 3.2.1.23), no gene assigned.
- Maltose + Maltohexaose <-> D-Glucose + Maltoheptaose in the cytosol. Amylomaltase (maltohexaose) (EC 2.4.1.25), no gene assigned.
- H2O + alpha-Methyl-D-glucoside <-> D-Glucose + Methanol in the cytosol. beta-glucosidase (methyl-alpha-D-glucoside) (EC 3.2.1.21), no gene assigned.
- H2O + beta-Methylglucoside <-> D-Glucose + Methanol in the cytosol. beta-glucosidase (EC 3.2.1.21), no gene assigned.
- H2O + Protein glutamate methyl ester <-> H+ + Methanol + Protein glutamate in the cytosol. Protein-L-glutamate-O4-methyl-ester acylhydrolase (EC 3.1.1.61), no gene assigned.
- S-Adenosyl-L-methionine + Protein glutamate -> S-Adenosyl-homocysteine + Protein glutamate methyl ester in the cytosol. S-Adenosyl-L-methionine:protein-L-glutamate O-methyltransferase (EC 2.1.1.80), no gene assigned.
- beta D-Galactose <-> Galactose in the cytosol. aldose-1-epimerase (EC 5.1.3.3), no gene assigned.
- NADH + H+ + 2-Butenoate -> NAD + Butyrate in the cytosol. butanoate:NAD+ delta2-oxidoreductase (EC 1.3.1.31), no gene assigned.
- NAD + Dihydrolipoamide <-> NADH + H+ + Lipoamide in the cytosol. Dihydrolipoamide:NAD+ oxidoreductase (EC 1.8.1.4), no gene assigned.
- H2O + Brachiose -> 2 D-Glucose in the cytosol. Isomaltose 6-alpha-D-glucanohydrolase (EC 3.2.1.10), no gene assigned.
- H2O + N-Acetyl-O-acetylneuraminate -> Acetate + H+ + Neu5Ac in the cytosol. N-Acyl-O-acetylneuraminate O-acetylesterase (EC 3.1.1.53), no gene assigned.
- NADH + H+ + 3-Oxo-2-methylpropanoate -> NAD + 3-Hydroxyisobutyrate in the cytosol. 3-Hydroxy-2-methylpropanoate:NAD+ oxidoreductase (EC 1.1.1.31, 1.1.1.35), no gene assigned.
- H2O + Pyrimidine 5'-nucleotide -> 3 H+ + ribose-5-phosphate + Pyrimidine in the cytosol. Pyrimidine-5'-nucleotide phosphoribo(deoxyribo)hydrolase (EC 3.2.2.10), no gene assigned.
- Phosphate + N-D-Ribosylpyrimidine <-> Pyrimidine + Ribose 1-phosphate in the cytosol. Pyrimidine-nucleoside:orthophosphate alpha-D-ribosyltransferase (EC 2.4.2.2), no gene assigned.
- Phosphate + H+ + Nebularine <-> Purine + Ribose 1-phosphate in the cytosol. Purine nucleoside:orthophosphate ribosyltransferase (EC 2.4.2.1), no gene assigned.
- H2O + NTP -> Phosphate + H+ + NDP in the cytosol. NTP phosphohydrolase (EC 3.6.1.15), no gene assigned.
- NADPH + H+ + 5-Dehydroshikimate -> NADP + Shikimate in the cytosol. Shikimate:NADP+ 5-oxidoreductase (EC 1.1.1.25), no gene assigned.
- H2O + 3-Lysolecithin -> Carboxylic acid + H+ + Glycerophosphocholine in the cytosol. 2-Acyl-sn-glycero-3-phosphocholine acylhydrolase (EC 3.1.1.5), no gene assigned.
- H2O + Oleate -> (R)-10-Hydroxystearate in the cytosol. (R)-10-Hydroxystearate 10-hydro-lyase (EC 4.2.1.53), no gene assigned.
- ATP + D-Hexose -> ADP + D-Hexose 6-phosphate in the cytosol. ATP:D-hexose 6-phosphotransferase (EC 2.7.1.1), no gene assigned.
- H2O + D-O-Phosphoserine -> Phosphate + H+ + D-Serine in the cytosol. D-O-Phosphoserine phosphohydrolase (EC 3.1.3.3), no gene assigned.
- ATP + Sorbitol -> ADP + Sorbitol 6-phosphate in the cytosol. ATP:D-hexose 6-phosphotransferase (EC 2.7.1.1), no gene assigned.
- H2O + 3'-Ribonucleotide -> Phosphate + H+ + Ribonucleoside in the cytosol. 3'-Ribonucleotide phosphohydrolase (EC 3.1.3.6), no gene assigned.
- H2O + 2',3'-Cyclic nucleotide -> Nucleoside 3'-phosphate in the cytosol. Nucleoside-2',3'-cyclic-phosphate 3'-nucleotidohydrolase (EC 3.1.4.16), no gene assigned.
- H2O + Galactosylglycerol -> Glycerol + Galactose in the cytosol. Galactosylglycerol galactohydrolase (EC 3.2.1.23), no gene assigned.
- NAD + (S,S)-2,3-Butanediol <-> NADH + H+ + (S)-Acetoin in the cytosol. (S,S)-Butane-2,3-diol:NAD+ oxidoreductase (EC 1.1.1.76), no gene assigned.
- H2O + Digalactosylceramide -> Galactose + Cerebroside in the cytosol. Digalactosylceramide galactohydrolase (EC 3.2.1.22), no gene assigned.
- H2O + N-Acetylmuramoyl-Ala <-> L-Alanine + N-Acetyl-D-muramoate in the cytosol. N-Acetylmuramoyl-Ala amidohydrolase (EC 3.5.1.28), no gene assigned.
- H2O + N-Acetylmuramoyl-Ala <-> L-Alanine + N-Acetylmuramate in the cytosol. N-Acetylmuramoyl-Ala amidohydrolase (EC 3.5.1.28), no gene assigned.
- H2O + Globoside -> N-Acetyl-D-chondrosamine + Trihexosylceramide in the cytosol. Trihexosylceramide N-acetylhexosaminohydrolase (EC 3.2.1.52), no gene assigned.
- 3-Phospho-D-erythronate <-> H2O + Phosphoenol-4-deoxy-3-tetrulosonate in the cytosol. 3-Phospho-D-erythronate hydro-lyase (EC 4.2.1.11), no gene assigned.
- NADH + H+ + Androstanolone -> NAD + Androstan-3alpha,17beta-diol in the cytosol. Androstan-3alpha,17beta-diol:NAD+ oxidoreductase (EC 1.1.1.53), no gene assigned.
- H2O + 1-Alkenylglycerophosphocholine -> H+ + Glycerophosphocholine + Alkenate in the cytosol. 1-(1-Alkenyl)-sn-glycero-3-phosphocholine acylhydrolase (EC 3.1.1.5), no gene assigned.
- H2O + ATP + Selenomethionine <-> Phosphate + PPi + Se-Adenosylselenomethionine in the cytosol. ATP:L-methione S-adenosyltransferase (EC 2.5.1.6), no gene assigned.
- NAD + 5beta-Cholestane-3alpha,7alpha,26-triol <-> NADH + H+ + 3alpha,7alpha-Dihydroxy-5beta-cholestan-26-al in the cytosol. rxn03282 (EC 1.1.1.1), no gene assigned.
- H2O + Selenocystathionine <-> NH3 + 2-Oxobutyrate + Selenocysteine in the cytosol. Selenocystathionine Lysteine-lyase (deaminating) (EC 4.4.1.1), no gene assigned.
- H2O + Se-Adenosylselenohomocysteine <-> Adenosine + Selenohomocysteine in the cytosol. Se-Adenosylselenohomocysteine hydrolase (EC 3.3.1.1), no gene assigned.
- 2 H2O + 4 H+ + Bilirubin-bisglucuronoside -> 2 Glucuronate + D-Urobilinogen in the cytosol. Bilirubin beta-diglucuronide glucuronosohydrolase (EC 3.2.1.31), no gene assigned.
- 2 H2O + 6 H+ + Bilirubin-bisglucuronoside + Donor <-> 2 Glucuronate + D-Urobilinogen + Oxidized donor in the cytosol. Bilirubin beta-diglucuronide glucuronosohydrolase (EC 1.-.-.-, 3.2.1.31), no gene assigned.
- ATP + NH3 + Undecaprenyl-diphospho-N-acetylmuramoyl--N-acetylglucosamine-L-ala-D-glu-meso-2-6-diaminopimeloyl-D-ala-D-ala -> ADP + Phosphate + H+ + Undecaprenyl-diphospho-N-acetylmuramoyl-(N-acetylglucosamine)-L-alanyl-D-glutaminyl-meso-2,6-diaminopimeloyl-D-alanyl-D-alanine in the cytosol. Undecaprenyl-diphospho-N-acetylmuramoyl-(N-acetylglucosamine)- (EC 6.3.1.2), no gene assigned.
- H2O + GA1 -> Galactose + GA2 in the cytosol. Gal-beta1->3GalNAc-beta1->4Gal-beta1->4Glc-beta1->1'Cer (EC 3.2.1.23), no gene assigned.
- H2O + GA2 -> N-Acetyl-D-chondrosamine + LacCer in the cytosol. beta-D-Galactosyl-1,4-beta-D-glucosylceramide (EC 3.2.1.52), no gene assigned.
- H2O + GQ1 -> Neu5Ac + GT1b in the cytosol. Acylneuraminyl hydrolase (EC 3.2.1.18), no gene assigned.
- H2O + GT1b -> Neu5Ac + GD1b in the cytosol. rxn03467 (EC 3.2.1.18), no gene assigned.
- trans-3-Chloro-2-propene-1-ol -> 2 H+ + 3-Chloroallyl aldehyde in the cytosol. rxn03548 (EC 1.1.1.1), no gene assigned.
- cis-3-Chloro-2-propene-1-ol -> 2 H+ + 3-Chloroallyl aldehyde in the cytosol. rxn03549 (EC 1.1.1.1), no gene assigned.
- H+ + Methylmalonyl-CoA -> CO2 + Propionyl-CoA in the cytosol. Methylmalonyl-CoA carboxy-lyase (EC 4.1.1.9), no gene assigned.
- Isopentenyldiphosphate + all-trans-Hexaprenyl diphosphate -> PPi + all-trans-Heptaprenyl diphosphate in the cytosol. trans-hexaprenyltranstransferase (EC 2.5.1.30), no gene assigned.
- Isopentenyldiphosphate + all-trans-Heptaprenyl diphosphate -> PPi + Farnesylfarnesylgeraniol in the cytosol. rxn12008 (EC 2.5.1.-), no gene assigned.
- Isopentenyldiphosphate + Farnesylfarnesylgeraniol -> PPi + Solanesyl diphosphate in the cytosol. (E)-octaprenyl-diphosphate:isopentenyl-diphosphate (EC 2.5.1.11), no gene assigned.
- Isopentenyldiphosphate + Solanesyl diphosphate -> PPi + all trans Decaprenyl diphosphate in the cytosol. (E)-nonaprenyl-diphosphate:isopentenyl-diphosphatenonaprenyltranstransferase (EC 2.5.1.-), no gene assigned.
- Isopentenyldiphosphate + all trans Decaprenyl diphosphate -> PPi + Bactoprenyl diphosphate in the cytosol. di-trans,poly-cis-decaprenyl-diphosphate:isopentenyl-diphosphate (EC 2.5.1.31), no gene assigned.
- Undecaprenyl-diphospho-N-acetylmuramoyl--N-acetylglucosamine-L-ala-D-glu-meso-2-6-diaminopimeloyl-D-ala-D-ala + two linked disacharide pentapeptide murein units (uncrosslinked, middle of chain) <-> Bactoprenyl diphosphate + three linked disacharide pentapeptide murein units (uncrosslinked, middle of chain) in the cytosol. murein polymerizing transglycosylase 2 (three linked units), no gene assigned.
- three linked disacharide pentapeptide murein units (uncrosslinked, middle of chain) <-> 2 D-Alanine + three disacharide linked murein units (pentapeptide crosslinked tetrapeptide (A2pm->D-ala) tetrapeptide corsslinked tetrapeptide (A2pm->D-ala)) (middle of chain) in the cytosol. murein crosslinking transpeptidase 1A:(A2pm->D-ala) (periplasm), no gene assigned.
- H2O + two disacharide linked murein units, pentapeptide crosslinked tetrapeptide (A2pm->D-ala) (middle of chain) <-> D-Alanine + two disacharide linked murein units, tetrapeptide corsslinked tetrapeptide (A2pm->D-ala) (middle of chain) in the cytosol. murein D,D-carboxypeptidase (murein5px4p) (periplasm) (EC 3.4.16.4), no gene assigned.
- H2O + three disacharide linked murein units (pentapeptide crosslinked tetrapeptide (A2pm->D-ala) tetrapeptide corsslinked tetrapeptide (A2pm->D-ala)) (middle of chain) <-> D-Alanine + three disacharide linked murein units (tetrapeptide crosslinked tetrapeptide (A2pm->D-ala) & tetrapeptide corsslinked tetrapeptide (A2pm->D-ala)) (middle of chain) in the cytosol. murein D,D-carboxypeptidase (murein5px4px4p) (periplasm) (EC 3.4.16.4), no gene assigned.
- H2O + two linked disacharide pentapeptide murein units (uncrosslinked, middle of chain) <-> D-Alanine + two linked disacharide pentapeptide and tetrapeptide murein units (uncrosslinked, middle of chain) in the cytosol. murein D,D-carboxypeptidase (murein5p5p) (periplasm) (EC 3.4.16.4), no gene assigned.
- H2O + two linked disacharide pentapeptide and tetrapeptide murein units (uncrosslinked, middle of chain) <-> D-Alanine + two linked disacharide tetrapeptide murein units (uncrosslinked, middle of chain) in the cytosol. murein D,D-carboxypeptidase (murein5p4p) (periplasm) (EC 3.4.16.4), no gene assigned.
- H2O + two linked disacharide pentapeptide and tripeptide murein units (uncrosslinked, middle of chain) <-> D-Alanine + two linked disacharide tetrapeptide and tripeptide murein units (uncrosslinked, middle of chain) in the cytosol. murein D,D-carboxypeptidase (murein5p3p) (periplasm) (EC 3.4.16.4), no gene assigned.
- H2O + two linked disacharide tetrapeptide murein units (uncrosslinked, middle of chain) <-> D-Alanine + two linked disacharide tetrapeptide and tripeptide murein units (uncrosslinked, middle of chain) in the cytosol. murein L,D-carboxypeptidase (murein4p4p) (periplasm) (EC 3.4.17.13), no gene assigned.
- H2O + two linked disacharide tetrapeptide and tripeptide murein units (uncrosslinked, middle of chain) <-> D-Alanine + two linked disacharide tripeptide murein units (uncrosslinked, middle of chain) in the cytosol. murein L,D-carboxypeptidase (murein4p3p) (periplasm) (EC 3.4.17.13), no gene assigned.
- H2O + two disacharide linked murein units, pentapeptide crosslinked tetrapeptide (A2pm->D-ala) (middle of chain) <-> two linked disacharide pentapeptide and tetrapeptide murein units (uncrosslinked, middle of chain) in the cytosol. murein D,D-endopeptidase (murein5px4p) (periplasm), no gene assigned.
- NADPH + 2 O2 + 2 NO -> NADP + H+ + 2 Nitrate in the cytosol. nitric oxide, NADPH2:oxygen oxidoreductase (EC 1.14.12.17), no gene assigned.
- 2 H+ + 2 Cytochrome c2+ + Nitrate -> H2O + Nitrite + 2 Cytochrome c3+ in the cytosol. Nitrite:(acceptor) oxidoreductase (EC 1.7.99.4), no gene assigned.
- H2O + 5'-Ribonucleotide -> Phosphate + H+ + Ribonucleoside in the cytosol. 5'-ribonucleotide phosphohydrolase (EC 3.1.3.5), no gene assigned.
- ATP + CoA + H+ + fa1 -> PPi + AMP + fa1coa in the cytosol. FACOAL140(ISO) (EC 6.2.1.3), no gene assigned.
- ATP + CoA + H+ + fa4 -> PPi + AMP + fa4coa in the cytosol. FACOAL150(anteiso) (EC 6.2.1.3), no gene assigned.
- ATP + CoA + H+ + fa3 -> PPi + AMP + fa3coa in the cytosol. FACOAL150(ISO) (EC 6.2.1.3), no gene assigned.
- ATP + CoA + H+ + fa6 -> PPi + AMP + fa6coa in the cytosol. FACOAL160(ISO) (EC 6.2.1.3), no gene assigned.
- ATP + CoA + H+ + fa12 -> PPi + AMP + fa12coa in the cytosol. FACOAL170(anteiso) (EC 6.2.1.3), no gene assigned.
- ATP + CoA + H+ + fa11 -> PPi + AMP + fa11coa in the cytosol. FACOAL170(ISO) (EC 6.2.1.3), no gene assigned.
- H2S2O3 + O-Acetyl-L-serine + trdrd -> Acetate + Sulfite + L-Cysteine + trdox in the cytosol. cysteine synthase (Thiosulfate) (EC 4.2.99.8, 2.5.1.47, 2.5.1.49), no gene assigned.
- H2O + 3-Acylpyruvate -> Pyruvate + Carboxylic acid + H+ in the cytosol. 3-Acylpyruvate acylhydrolase (EC 3.7.1.5), no gene assigned.
- NADH + H+ + Ketone -> NAD + Secondary alcohol in the cytosol. Secondary_alcohol:NAD+ oxidoreductase (EC 1.1.1.1), no gene assigned.
- H2O + Phosphate monoester -> Phosphate + Alcohol + H+ in the cytosol. Orthophosphoric-monoester phosphohydrolase (alkaline optimum) (EC 3.1.3.1, 3.1.3.2), no gene assigned.
- 2 S-Adenosyl-L-methionine + S + Dethiobiotin -> 2 L-Methionine + BIOT + 2 5'-Deoxyadenosine in the cytosol. Dethiobiotin:sulfur sulfurtransferase (EC 2.8.1.6), no gene assigned.
- 2 NADH + H+ + L-Histidine -> H2O + 2 NAD + L-Histidinal in the cytosol. L-Histidinal:NAD+ oxidoreductase (EC 1.1.1.23), no gene assigned.
- 2 H2O + Lecithin -> 2 Carboxylic acid + 2 H+ + Glycerophosphocholine in the cytosol. 2-Lysophosphatidylcholine acylhydrolase (EC 3.1.1.5), no gene assigned.
- O2 + (S)-2-Hydroxyacid -> H2O2 + 2-Oxo acid in the cytosol. (S)-2-Hydroxy-acid:oxygen 2-oxidoreductase (EC 1.1.3.15), no gene assigned.
- NADH + NH3 + 2-Oxo acid -> H2O + NAD + alpha-Amino acid in the cytosol. rxn05778 (EC 1.4.1.1, 1.4.1.2, 1.4.1.3, 1.4.1.4, 1.4.1.5, 1.4.1.7, 1.4.1.8, 1.4.1.9, 1.4.1.10, 1.4.1.12, 1.4.1.15, 1.4.1.19, 1.4.1.20), no gene assigned.
- NADPH + NH3 + 2-Oxo acid -> H2O + NADP + alpha-Amino acid in the cytosol. rxn05779 (EC 1.4.1.1, 1.4.1.2, 1.4.1.3, 1.4.1.4, 1.4.1.5, 1.4.1.7, 1.4.1.8, 1.4.1.9, 1.4.1.10, 1.4.1.12, 1.4.1.15, 1.4.1.19, 1.4.1.20), no gene assigned.
- H2O + Triglyceride -> Carboxylic acid + H+ + 1,2-Diacyl-sn-glycerol in the cytosol. triacylglycerol acylhydrolase (EC 3.1.1.3, 3.1.1.34, 3.1.1.79), no gene assigned.
- H2O + 1,2-Diacyl-sn-glycerol -> Carboxylic acid + H+ + 2-Glyceride in the cytosol. 1,2-Diacyl-sn-glycerol acylhydrolase (EC 3.1.1.3), no gene assigned.
- NADH + H+ + Q -> NAD + QH2 in the cytosol. NADH:ubiquinone oxidoreductase (EC 1.6.5.3), no gene assigned.
- H2O + Protein tyrosine phosphate -> Phosphate + H+ + Protein tyrosine in the cytosol. Protein-tyrosine-phosphate phosphohydrolase (EC 3.1.3.48), no gene assigned.
- S-Adenosyl-L-methionine + DNA adenine -> S-Adenosyl-homocysteine + H+ + DNA 6-methylaminopurine in the cytosol. rxn06285 (EC 2.1.1.72), no gene assigned.
- tRNA uridine -> tRNA pseudouridine in the cytosol. tRNA-uridine uracilmutase (EC 5.4.99.12), no gene assigned.
- (R)-3-Hydroxyacyl-CoA <-> H2O + cis-2,3-Dehydroacyl-CoA in the cytosol. (3R)-3-Hydroxyacyl-CoA hydro-lyase (EC 4.2.1.17), no gene assigned.
- H2O + GM3 -> Neu5Ac + LacCer in the cytosol. rxn06394 (EC 3.2.1.18), no gene assigned.
- 5-10-Methylenetetrahydrofolate + FADH2 + tRNA UpsiC -> FAD + Tetrahydrofolate + tRNA TpsiC in the cytosol. 5,10-Methylenetetrahydrofolate:tRNA-UpsiC (EC 2.1.1.74), no gene assigned.
- Base Q + tRNA guanine -> H+ + Guanine + tRNA queuine in the cytosol. tRNA-guanine:queuine tRNA-ribosyltransferase (EC 2.4.2.29), no gene assigned.
- H2O + Monoamide of a dicarboxylic acid -> NH3 + Dicarboxylate in the cytosol. Monoamide of a dicarboxylic acid amidohydrolase (EC 3.5.1.3), no gene assigned.
- H2O + (S)-2-Haloacid <-> 2 H+ + Halide + (R)-2-Hydroxyacid in the cytosol. (S)-2-haloacid halidohydrolase (EC 3.8.1.2, 3.8.1.10), no gene assigned.
- H2O + Monocarboxylic acid amide -> NH3 + Carboxylic acid in the cytosol. Monocarboxylic acid amide amidohydrolase (EC 3.5.1.4), no gene assigned.
- UDP-glucose + (Glycerophosphate)n <-> UDP + alpha-D-Glucosylpoly(glycerol phosphate) in the cytosol. UDPglucose:poly(glycerol-phosphate) alpha-D-glucosyltransferase (EC 2.4.1.52), no gene assigned.
- H2O + S-(2-Hydroxyacyl)glutathione -> GSH + 2-Hydroxy carboxylate in the cytosol. S-(2-Hydroxyacyl)glutathione hydrolase (EC 3.1.2.6), no gene assigned.
- 2 GSH + 2 H+ + Arsenate <-> H2O + Oxidized glutathione + Arsenite in the cytosol. arsenate reductase (EC 1.20.4.1), no gene assigned.
- H2O + N-Substituted aminoacyl-tRNA -> H+ + tRNA + N-Substituted amino acid in the cytosol. Aminoacyl-tRNA aminoacylhydrolase (EC 3.1.1.29), no gene assigned.
- Ribonucleoside triphosphate + trdrd -> H2O + 2'-Deoxyribonucleoside triphosphate + trdox in the cytosol. 2'-Deoxyribonucleoside triphosphate:oxydized-thioredoxin (EC 1.17.4.2), no gene assigned.
- ATP + H2CO3 + Holo-[carboxylase] <-> ADP + Phosphate + H+ + Carboxybiotin-carboxyl-carrier protein in the cytosol. biotin-carboxyl-carrier-protein:carbon-dioxide ligase (ADP-forming) (EC 6.3.4.14), no gene assigned.
- H2O + DGDG -> Galactose + MGDG in the cytosol. Digalactosyl-diacylglycerol galactohydrolase (EC 3.2.1.22), no gene assigned.
- H2O + GD1a -> Neu5Ac + GM1 in the cytosol. rxn06760 (EC 3.2.1.18), no gene assigned.
- H2O + GM1 -> Galactose + GM2 in the cytosol. D-Galactosyl-N-acetyl-D-galactosaminyl-(N-acetylneuraminyl)-D- (EC 3.2.1.23), no gene assigned.
- H2O + GM2 -> Neu5Ac + GA2 in the cytosol. rxn06752 (EC 3.2.1.18), no gene assigned.
- H2O + Cyanoglycoside -> D-Glucose + Cyanohydrin in the cytosol. Cyanoglycoside glucohydrolase (EC 3.2.1.21), no gene assigned.
- cis-3-Chloro-2-propene-1-ol -> 2 H+ + cis-3-Chloroallyl aldehyde in the cytosol. rxn06889 (EC 1.1.1.1), no gene assigned.
- H2O + Formyl-L-methionyl peptide <-> Formate + H+ + Methionyl peptide in the cytosol. Formyl-L-methionyl peptide amidohydrolase (EC 3.5.1.88), no gene assigned.
- 2 H+ + O2- + Reduced rubredoxin <-> H2O2 + Oxidized rubredoxin in the cytosol. rubredoxin:superoxide oxidoreductase (EC 1.15.1.2), no gene assigned.
- H2O + Amide -> NH3 + Carboxylic acid in the cytosol. rxn07056 (EC 3.5.1.1, 3.5.1.2, 3.5.1.3, 3.5.1.4, 3.5.1.5, 3.5.1.6, 3.5.1.12, 3.5.1.19, 3.5.1.20, 3.5.1.29, 3.5.1.30, 3.5.1.35, 3.5.1.38, 3.5.1.42, 3.5.1.43, 3.5.1.44), no gene assigned.
- AMP + Riboflavin cyclic-4',5'-phosphate -> FAD in the cytosol. FAD AMP-lyase (cyclic-FMN-forming) (EC 4.6.1.15), no gene assigned.
- 2 GTP <-> 2 PPi + cdiGMP in the cytosol. rxn07846 (EC 4.6.1.-), no gene assigned.
- NADPH + H+ + 3-oxo-cis-dodec-5-enoyl-[acyl-carrier protein] -> NADP + (R)-3-hydroxy-cis-dodec-5-enoyl-[acyl-carrier protein] in the cytosol. 3-oxoacyl-[acyl-carrier-protein] reductase (n-C12:1) (EC 1.1.1.100), no gene assigned.
- NADPH + H+ + 3-oxo-cis-myristol-7-eoyl-[acyl-carrier protein] -> NADP + (R)-3-hydroxy-cis-myristol-7-eoyl-[acyl-carrier protein] in the cytosol. 3-oxoacyl-[acyl-carrier-protein] reductase (n-C14:1) (EC 1.1.1.100), no gene assigned.
- NADPH + H+ + 3-oxo-cis-palm-9-eoyl-[acyl-carrier protein] -> NADP + (R)-3-hydroxy-cis-palm-9-eoyl-[acyl-carrier protein] in the cytosol. 3-oxoacyl-[acyl-carrier-protein] reductase (n-C16:1) (EC 1.1.1.100), no gene assigned.
- NADPH + H+ + 3-Oxooctadecanoyl-[acyl-carrier protein] -> NADP + R-3-Hydroxyoctadecanoyl-acyl-carrierprotein- in the cytosol. 3-oxoacyl-[acyl-carrier-protein] reductase (n-C18:0) (EC 1.1.1.100), no gene assigned.
- NADPH + H+ + 3-oxo-cis-vacc-11-enoyl-[acyl-carrier protein] -> NADP + (R)-3-hydroxy-cis-vacc-11-enoyl-[acyl-carrier protein] in the cytosol. 3-oxoacyl-[acyl-carrier-protein] reductase (n-C18:1) (EC 1.1.1.100), no gene assigned.
- NADPH + H+ + Acetoacetyl-ACP -> NADP + (R)-3-Hydroxyacyl-[acyl-carrier protein] in the cytosol. 3-oxoacyl-[acyl-carrier-protein] reductase (n-C4:0) (EC 1.1.1.100), no gene assigned.
- S-Adenosyl-L-methionine + S + Dethiobiotin -> L-Methionine + H+ + BIOT + 5'-Deoxyadenosine in the cytosol. Biotin synthase (EC 2.8.1.6), no gene assigned.
- ATP + 1,2-Diacyl-sn-glycerol didodecanoyl -> ADP + 1,2-didodecanoyl-sn-glycerol 3-phosphate in the cytosol. diacylglycerol kinase (n-C12:0) (EC 2.7.1.107), no gene assigned.
- ATP + 1,2-Diacyl-sn-glycerol ditetradecanoyl -> ADP + 1,2-ditetradecanoyl-sn-glycerol 3-phosphate in the cytosol. diacylglycerol kinase (n-C14:0) (EC 2.7.1.107), no gene assigned.
- ATP + 1,2-Diacyl-sn-glycerol ditetradec-7-enoyl -> ADP + 1,2-ditetradec-7-enoyl-sn-glycerol 3-phosphate in the cytosol. diacylglycerol kinase (n-C14:1) (EC 2.7.1.107), no gene assigned.
- ATP + 1,2-Diacyl-sn-glycerol dihexadecanoyl -> ADP + 1,2-dihexadecanoyl-sn-glycerol 3-phosphate in the cytosol. diacylglycerol kinase (n-C16:0) (EC 2.7.1.107), no gene assigned.
- ATP + 1,2-Diacyl-sn-glycerol dihexadec-9-enoyl -> ADP + 1,2-dihexadec-9-enoyl-sn-glycerol 3-phosphate in the cytosol. diacylglycerol kinase (n-C16:1) (EC 2.7.1.107), no gene assigned.